Gut microbiome atlas model msp_0702: Transport
Organism: unclassified Barnesiellaceae (metagenomic species pangenome msp_0702)
159 reactions.
The model file names no subsystems; reactions are grouped by the subsystem or pathway that their identifiers have in BiGG, VMH, KEGG or MetaCyc, so a group may be only a fragment of its pathway.

reaction | equation | compartment | EC | gene rule | PMID
t_Cl | Cl- [boundary] <-> Cl- [cytosol] | several | - | - | -
t_Sulfate | Sulfate [boundary] <-> Sulfate [cytosol] | several | - | - | -
t_Cu2+ | Cu2+ [boundary] <-> Cu2+ [cytosol] | several | - | - | -
t_Mg | Mg [boundary] <-> Mg [cytosol] | several | - | - | -
t_Ca2+ | Ca2+ [boundary] <-> Ca2+ [cytosol] | several | - | - | -
t_NH3 | NH3 [boundary] <-> NH3 [cytosol] | several | - | - | -
t_H2O | H2O [boundary] <-> H2O [cytosol] | several | - | - | -
t_Biomass | Biomass [boundary] <-> Biomass [cytosol] | several | - | - | -
t_Butyrate | Butyrate [boundary] <-> Butyrate [cytosol] | several | - | - | -
t_D-Lactate | D-Lactate [boundary] <-> D-Lactate [cytosol] | several | - | - | -
t_Ethanol | Ethanol [boundary] <-> Ethanol [cytosol] | several | - | - | -
t_Formate | Formate [boundary] <-> Formate [cytosol] | several | - | - | -
t_H2 | H2 [boundary] <-> H2 [cytosol] | several | - | - | -
t_Nitrite | Nitrite [boundary] <-> Nitrite [cytosol] | several | - | - | -
t_Phosphate | Phosphate [boundary] <-> Phosphate [cytosol] | several | - | - | -
t_Propionate | Propionate [boundary] <-> Propionate [cytosol] | several | - | - | -
t_O2 | O2 [boundary] <-> O2 [cytosol] | several | - | - | -
t_D-Glucose | D-Glucose [boundary] <-> D-Glucose [cytosol] | several | - | - | -
t_CO2 | CO2 [boundary] <-> CO2 [cytosol] | several | - | - | -
t_Acetate | Acetate [boundary] <-> Acetate [cytosol] | several | - | - | -
t_Succinate | Succinate [boundary] <-> Succinate [cytosol] | several | - | - | -
t_(S,S)-2,3-Butanediol | (S,S)-2,3-Butanediol [boundary] <-> (S,S)-2,3-Butanediol [cytosol] | several | - | - | -
t_BDOH | BDOH [boundary] <-> BDOH [cytosol] | several | - | - | -
t_H2S | H2S [boundary] <-> H2S [cytosol] | several | - | - | -
t_Fe2 | Fe2+ [boundary] <-> Fe2+ [cytosol] | several | - | - | -
t_fe3 | fe3 [boundary] <-> fe3 [cytosol] | several | - | - | -
t_Acetaldehyde | Acetaldehyde [boundary] <-> Acetaldehyde [cytosol] | several | - | - | -
t_Adenosine | Adenosine [boundary] <-> Adenosine [cytosol] | several | - | - | -
t_AMP | AMP [boundary] <-> AMP [cytosol] | several | - | - | -
t_Amylotriose | Amylotriose [boundary] <-> Amylotriose [cytosol] | several | - | - | -
t_BIOT | BIOT [boundary] <-> BIOT [cytosol] | several | - | - | -
t_Choline | Choline [boundary] <-> Choline [cytosol] | several | - | - | -
t_Cytidine | Cytidine [boundary] <-> Cytidine [cytosol] | several | - | - | -
t_Cytosine | Cytosine [boundary] <-> Cytosine [cytosol] | several | - | - | -
t_DAlanine | D-Alanine [boundary] <-> D-Alanine [cytosol] | several | - | - | -
t_Deoxyadenosine | Deoxyadenosine [boundary] <-> Deoxyadenosine [cytosol] | several | - | - | -
t_Deoxycytidine | Deoxycytidine [boundary] <-> Deoxycytidine [cytosol] | several | - | - | -
t_Deoxyguanosine | Deoxyguanosine [boundary] <-> Deoxyguanosine [cytosol] | several | - | - | -
t_Deoxyinosine | Deoxyinosine [boundary] <-> Deoxyinosine [cytosol] | several | - | - | -
t_Deoxyuridine | Deoxyuridine [boundary] <-> Deoxyuridine [cytosol] | several | - | - | -
t_DRibose | D-Ribose [boundary] <-> D-Ribose [cytosol] | several | - | - | -
t_DSerine | D-Serine [boundary] <-> D-Serine [cytosol] | several | - | - | -
t_GLUM | GLUM [boundary] <-> GLUM [cytosol] | several | - | - | -
t_Glycerol | Glycerol [boundary] <-> Glycerol [cytosol] | several | - | - | -
t_GSH | GSH [boundary] <-> GSH [cytosol] | several | - | - | -
t_Guanine | Guanine [boundary] <-> Guanine [cytosol] | several | - | - | -
t_H2S2O3 | H2S2O3 [boundary] <-> H2S2O3 [cytosol] | several | - | - | -
t_Heme | Heme [boundary] <-> Heme [cytosol] | several | - | - | -
t_Homocysteine | Homocysteine [boundary] <-> Homocysteine [cytosol] | several | - | - | -
t_HYXN | HYXN [boundary] <-> HYXN [cytosol] | several | - | - | -
t_Inosine | Inosine [boundary] <-> Inosine [cytosol] | several | - | - | -
t_LACT | LACT [boundary] <-> LACT [cytosol] | several | - | - | -
t_LAlanine | L-Alanine [boundary] <-> L-Alanine [cytosol] | several | - | - | -
t_LArabinose | L-Arabinose [boundary] <-> L-Arabinose [cytosol] | several | - | - | -
t_LArginine | L-Arginine [boundary] <-> L-Arginine [cytosol] | several | - | - | -
t_LAsparagine | L-Asparagine [boundary] <-> L-Asparagine [cytosol] | several | - | - | -
t_LAspartate | L-Aspartate [boundary] <-> L-Aspartate [cytosol] | several | - | - | -
t_LCysteine | L-Cysteine [boundary] <-> L-Cysteine [cytosol] | several | - | - | -
t_LGlutamate | L-Glutamate [boundary] <-> L-Glutamate [cytosol] | several | - | - | -
t_LGlutamine | L-Glutamine [boundary] <-> L-Glutamine [cytosol] | several | - | - | -
t_LHistidine | L-Histidine [boundary] <-> L-Histidine [cytosol] | several | - | - | -
t_LInositol | L-Inositol [boundary] <-> L-Inositol [cytosol] | several | - | - | -
t_LIsoleucine | L-Isoleucine [boundary] <-> L-Isoleucine [cytosol] | several | - | - | -
t_LLeucine | L-Leucine [boundary] <-> L-Leucine [cytosol] | several | - | - | -
t_LLysine | L-Lysine [boundary] <-> L-Lysine [cytosol] | several | - | - | -
t_LMethionine | L-Methionine [boundary] <-> L-Methionine [cytosol] | several | - | - | -
t_LPhenylalanine | L-Phenylalanine [boundary] <-> L-Phenylalanine [cytosol] | several | - | - | -
t_LThreonine | L-Threonine [boundary] <-> L-Threonine [cytosol] | several | - | - | -
t_LTryptophan | L-Tryptophan [boundary] <-> L-Tryptophan [cytosol] | several | - | - | -
t_LTyrosine | L-Tyrosine [boundary] <-> L-Tyrosine [cytosol] | several | - | - | -
t_LValine | L-Valine [boundary] <-> L-Valine [cytosol] | several | - | - | -
t_Maltose | Maltose [boundary] <-> Maltose [cytosol] | several | - | - | -
t_Niacin | Niacin [boundary] <-> Niacin [cytosol] | several | - | - | -
t_Ornithine | Ornithine [boundary] <-> Ornithine [cytosol] | several | - | - | -
t_PPi | PPi [boundary] <-> PPi [cytosol] | several | - | - | -
t_Pyridoxol | Pyridoxol [boundary] <-> Pyridoxol [cytosol] | several | - | - | -
t_XAN | XAN [boundary] <-> XAN [cytosol] | several | - | - | -
t_5Deoxyadenosine | 5'-Deoxyadenosine [boundary] <-> 5'-Deoxyadenosine [cytosol] | several | - | - | -
t_Acetoacetate | Acetoacetate [boundary] <-> Acetoacetate [cytosol] | several | - | - | -
t_BET | BET [boundary] <-> BET [cytosol] | several | - | - | -
t_Calomide | Calomide [boundary] <-> Calomide [cytosol] | several | - | - | -
t_Carnosine | Carnosine [boundary] <-> Carnosine [cytosol] | several | - | - | -
t_Cbl | Cbl [boundary] <-> Cbl [cytosol] | several | - | - | -
t_Citrate | Citrate [boundary] <-> Citrate [cytosol] | several | - | - | -
t_CysGly | Cys-Gly [boundary] <-> Cys-Gly [cytosol] | several | - | - | -
t_Glycine | Glycine [boundary] <-> Glycine [cytosol] | several | - | - | -
t_Glycolaldehyde | Glycolaldehyde [boundary] <-> Glycolaldehyde [cytosol] | several | - | - | -
t_LProline | L-Proline [boundary] <-> L-Proline [cytosol] | several | - | - | -
t_Maltohexaose | Maltohexaose [boundary] <-> Maltohexaose [cytosol] | several | - | - | -
t_Methanol | Methanol [boundary] <-> Methanol [cytosol] | several | - | - | -
t_NAcetylDglucosamine | N-Acetyl-D-glucosamine [boundary] <-> N-Acetyl-D-glucosamine [cytosol] | several | - | - | -
t_Putrescine | Putrescine [boundary] <-> Putrescine [cytosol] | several | - | - | -
t_Pyridoxal | Pyridoxal [boundary] <-> Pyridoxal [cytosol] | several | - | - | -
t_Riboflavin | Riboflavin [boundary] <-> Riboflavin [cytosol] | several | - | - | -
t_Sorbitol | Sorbitol [boundary] <-> Sorbitol [cytosol] | several | - | - | -
t_Spermidine | Spermidine [boundary] <-> Spermidine [cytosol] | several | - | - | -
t_Sucrose | Sucrose [boundary] <-> Sucrose [cytosol] | several | - | - | -
t_Taurine | Taurine [boundary] <-> Taurine [cytosol] | several | - | - | -
t_Thiamin | Thiamin [boundary] <-> Thiamin [cytosol] | several | - | - | -
t_Thyminose | Thyminose [boundary] <-> Thyminose [cytosol] | several | - | - | -
t_Uracil | Uracil [boundary] <-> Uracil [cytosol] | several | - | - | -
t_Uridine | Uridine [boundary] <-> Uridine [cytosol] | several | - | - | -
t_Mn2+ | Mn2+ [boundary] <-> Mn2+ [cytosol] | several | - | - | -
t_Formaldehyde | Formaldehyde [boundary] <-> Formaldehyde [cytosol] | several | - | - | -
t_Fumarate | Fumarate [boundary] <-> Fumarate [cytosol] | several | - | - | -
t_Oxidized glutathione | Oxidized glutathione [boundary] <-> Oxidized glutathione [cytosol] | several | - | - | -
t_Adenine | Adenine [boundary] <-> Adenine [cytosol] | several | - | - | -
t_Nicotinamide | Nicotinamide [boundary] <-> Nicotinamide [cytosol] | several | - | - | -
t_4-Hydroxybenzoate | 4-Hydroxybenzoate [boundary] <-> 4-Hydroxybenzoate [cytosol] | several | - | - | -
t_Co2+ | Co2+ [boundary] <-> Co2+ [cytosol] | several | - | - | -
t_D-Glutamate | D-Glutamate [boundary] <-> D-Glutamate [cytosol] | several | - | - | -
t_Chorismate | Chorismate [boundary] <-> Chorismate [cytosol] | several | - | - | -
t_Folate | Folate [boundary] <-> Folate [cytosol] | several | - | - | -
t_Siroheme | Siroheme [boundary] <-> Siroheme [cytosol] | several | - | - | -
t_Selenate | Selenate [boundary] <-> Selenate [cytosol] | several | - | - | -
t_Menaquinone 7 | Menaquinone 7 [boundary] <-> Menaquinone 7 [cytosol] | several | - | - | -
NADH dehydrogenase (menaquinone-7 & 4 protons) | NADH [cytosol] + 5 H+ [cytosol] + Menaquinone 7 [cytosol] -> NAD [cytosol] + mql7 [cytosol] + 4 H+ [extracellularC] | several | 1.6.5.3 | - | -
NADH dehydrogenase (Menaquinone 7 & 2 protons) | NADH [cytosol] + 3 H+ [cytosol] + Menaquinone 7 [cytosol] -> NAD [cytosol] + mql7 [cytosol] + 2 H+ [extracellularC] | several | - | - | -
t_2-Demethylmenaquinone 8 | 2-Demethylmenaquinone 8 [boundary] <-> 2-Demethylmenaquinone 8 [cytosol] | several | - | - | -
NADH dehydrogenase (demethylmenaquinone-8 & 3 protons) (periplasm) | NADH [cytosol] + 2-Demethylmenaquinone 8 [cytosol] + H+ [extracellularC] -> NAD [cytosol] + 2-Demethylmenaquinol 8 [cytosol] | several | 1.6.5.3 | - | -
NADH dehydrogenase (demethylmenaquinone-8 & 2.8 protons) | NADH [cytosol] + 3.8 H+ [cytosol] + 2-Demethylmenaquinone 8 [cytosol] -> NAD [cytosol] + 2-Demethylmenaquinol 8 [cytosol] + 2.8 H+ [extracellularC] | several | 1.6.5.3 | - | -
t_Menaquinone 8 | Menaquinone 8 [boundary] <-> Menaquinone 8 [cytosol] | several | - | - | -
NADH dehydrogenase (menaquinone-8 & 3 protons) (periplasm) | NADH [cytosol] + 4 H+ [cytosol] + Menaquinone 8 [cytosol] -> NAD [cytosol] + Menaquinol 8 [cytosol] + 3 H+ [extracellularC] | several | 1.6.5.3 | - | -
NADH dehydrogenase (menaquinone-8 & 2 protons) | NADH [cytosol] + 3 H+ [cytosol] + Menaquinone 8 [cytosol] -> NAD [cytosol] + Menaquinol 8 [cytosol] + 2 H+ [extracellularC] | several | 1.6.5.3 | - | -
t_Ubiquinone-8 | Ubiquinone-8 [boundary] <-> Ubiquinone-8 [cytosol] | several | - | - | -
t_2-Oxobutyrate | 2-Oxobutyrate [boundary] <-> 2-Oxobutyrate [cytosol] | several | - | - | -
t_3MOP | 3MOP [boundary] <-> 3MOP [cytosol] | several | - | - | -
t_ABEE | ABEE [boundary] <-> ABEE [cytosol] | several | - | - | -
t_Neu5Ac | Neu5Ac [boundary] <-> Neu5Ac [cytosol] | several | - | - | -
t_Glycerol-3-phosphate | Glycerol-3-phosphate [boundary] <-> Glycerol-3-phosphate [cytosol] | several | - | - | -
t_H+ | H+ [boundary] <-> H+ [cytosol] | several | - | - | -
t_indol | indol [boundary] <-> indol [cytosol] | several | - | - | -
t_Nicotinamide ribonucleotide | Nicotinamide ribonucleotide [boundary] <-> Nicotinamide ribonucleotide [cytosol] | several | - | - | -
t_PAN | PAN [boundary] <-> PAN [cytosol] | several | - | - | -
t_Pyridoxal phosphate | Pyridoxal phosphate [boundary] <-> Pyridoxal phosphate [cytosol] | several | - | - | -
t_Zn2+ | Zn2+ [boundary] <-> Zn2+ [cytosol] | several | - | - | -
t_1,2-Diacyl-sn-glycerol dioctadecanoyl | 1,2-Diacyl-sn-glycerol dioctadecanoyl [boundary] <-> 1,2-Diacyl-sn-glycerol dioctadecanoyl [cytosol] | several | - | - | -
t_meso-2,6-Diaminopimelate | meso-2,6-Diaminopimelate [boundary] <-> meso-2,6-Diaminopimelate [cytosol] | several | - | - | -
t_L-Serine | L-Serine [boundary] <-> L-Serine [cytosol] | several | - | - | -
t_D-Fructose | D-Fructose [boundary] <-> D-Fructose [cytosol] | several | - | - | -
t_D-Mannose | D-Mannose [boundary] <-> D-Mannose [cytosol] | several | - | - | -
t_D-Mannitol | D-Mannitol [boundary] <-> D-Mannitol [cytosol] | several | - | - | -
t_beta D-Galactose | beta D-Galactose [boundary] <-> beta D-Galactose [cytosol] | several | - | - | -
t_L-Fucose | L-Fucose [boundary] <-> L-Fucose [cytosol] | several | - | - | -
t_Arabinan | Arabinan [boundary] <-> Arabinan [cytosol] | several | - | - | -
t_Starch | Starch [boundary] <-> Starch [cytosol] | several | - | - | -
t_octanoate | octanoate [boundary] <-> octanoate [cytosol] | several | - | - | -
t_Melibiose | Melibiose [boundary] <-> Melibiose [cytosol] | several | - | - | -
t_Amylose | Amylose [boundary] <-> Amylose [cytosol] | several | - | - | -
t_Raffinose_Melitose | Melitose [boundary] <-> Melitose [cytosol] | several | - | - | -
t_Isovaleric_acid | Isovaleric acid [boundary] <-> Isovaleric acid [cytosol] | several | - | - | -
t_H2O2 | H2O2 [boundary] <-> H2O2 [cytosol] | several | - | - | -
NADH dehydrogenase (ubiquinone-8 & 3 protons) (periplasm) | NADH [cytosol] + 4 H+ [cytosol] + Ubiquinone-8 [cytosol] -> NAD [cytosol] + Ubiquinol-8 [cytosol] + 3 H+ [extracellularC] | several | 1.6.5.3 | - | -
NADH:ubiquinone oxidoreductase | QH2 [cytosol] -> Q [cytosol] + 2 H+ [extracellularC] | several | 1.6.5.3, 1.6.99.3 | - | -
NADH dehydrogenase (ubiquinone-8 & 4 protons) | NADH [cytosol] + 5 H+ [cytosol] + Ubiquinone-8 [cytosol] -> NAD [cytosol] + Ubiquinol-8 [cytosol] + 4 H+ [extracellularC] | several | 1.6.5.3 | - | -
NADH dehydrogenase (methylmenaquinone-7 & 4 protons) | NADH [cytosol] + 5 H+ [cytosol] + methylmenaquinone 7 [cytosol] -> NAD [cytosol] + methymenaquinol 7 [cytosol] + 4 H+ [extracellularC] | several | 1.6.5.3 | - | -
NADH dehydrogenase (ubiquinone-8 & 3.5 protons) | NADH [cytosol] + 4.5 H+ [cytosol] + Ubiquinone-8 [cytosol] -> NAD [cytosol] + Ubiquinol-8 [cytosol] + 3.5 H+ [extracellularC] | several | 1.6.5.3 | - | -
t_Sulfite | Sulfite [boundary] <-> Sulfite [cytosol] | several | - | - | -
t_Nitrogen | N2 [boundary] <-> N2 [cytosol] | several | - | - | -